Acetoin degradation in Nonomuraea dietziae

Class: Ketone degradation. Proteins placed by automatic annotation (unreviewed entries).

Other members. Genes: FHR33_005057 (A0A7W5VJT9)
